Organism: Anaerostipes rhamnosivorans. Proteins placed by automatic annotation (unreviewed entries).

Member: pyridoxal 5'-phosphate synthase (glutamine hydrolyzing) (EC 4.3.3.6). Genes: pdxS (AR1Y2_1074, A0A4P8IAH9)
  aldehydo-D-ribose 5-phosphate + D-glyceraldehyde 3-phosphate + L-glutamine = pyridoxal 5'-phosphate + L-glutamate + phosphate + 3 H2O + H(+) [RHEA:31507]
Member: pyridoxal 5'-phosphate synthase (glutamine hydrolyzing) (EC 4.3.3.6); glutaminase (EC 3.5.1.2). Genes: pdxT (AR1Y2_1075, A0A4P8IHB1)
  aldehydo-D-ribose 5-phosphate + D-glyceraldehyde 3-phosphate + L-glutamine = pyridoxal 5'-phosphate + L-glutamate + phosphate + 3 H2O + H(+) [RHEA:31507]
  L-glutamine + H2O = L-glutamate + NH4(+) [RHEA:15889]

Pathway: pyridoxal 5'-phosphate biosynthesis (cofactor biosynthesis) in Anaerostipes rhamnosivorans.
